Xylan degradation in Streptomyces lasalocidi

Class: Glycan degradation. Proteins placed by automatic annotation (unreviewed entries).

Other members. Genes: E4U91_02665 (A0A4U5WFH0), E4U91_26250 (A0A4U5WM32)
